DTTP biosynthesis in Fervidobacterium thailandense

Class: Pyrimidine metabolism. Proteins placed by automatic annotation (unreviewed entries).

Member: thymidylate synthase (FAD) (EC 2.1.1.148). Genes: thyX (A4H02_06990, A0A1E3G251)
  dUMP + (6R)-5,10-methylene-5,6,7,8-tetrahydrofolate + NADPH + H(+) = dTMP + (6S)-5,6,7,8-tetrahydrofolate + NADP(+) [RHEA:29043]
